Amino sugar and nucleotide sugar metabolism - Oligella urethralis
KEGG pathway our00520
Organism: Oligella urethralis (Prokaryotes > Bacteria > Betaproteobacteria > Oligella)
Derived from the reference map by orthology, which does not show that the pathway is active here.
Class: Metabolism > Glycan biosynthesis and metabolism

[UDP-MurNAc biosynthesis, Fru-6P => UDP-MurNAc (module M00995, complete in this genome)]
1. D-Fructose 6-phosphate => D-Glucosamine 6-phosphate. L-Glutamine + D-Fructose 6-phosphate <=> L-Glutamate + D-Glucosamine 6-phosphate (R00768, EC 2.6.1.16). Catalysed by glutamine---fructose-6-phosphate transaminase (isomerizing): glmS (CEQ07_04115).
2. D-Glucosamine 6-phosphate <=> alpha-D-Glucosamine 1-phosphate. alpha-D-Glucosamine 1-phosphate <=> D-Glucosamine 6-phosphate (R02060, EC 5.4.2.10). Catalysed by phosphoglucosamine mutase: CEQ07_03300.
3. alpha-D-Glucosamine 1-phosphate => N-Acetyl-alpha-D-glucosamine 1-phosphate. Acetyl-CoA + alpha-D-Glucosamine 1-phosphate <=> CoA + N-Acetyl-alpha-D-glucosamine 1-phosphate (R05332, EC 2.3.1.157). Catalysed by bifunctional UDP-N-acetylglucosamine pyrophosphorylase / glucosamine-1-phosphate N-acetyltransferase: glmU (CEQ07_10485).
4. N-Acetyl-alpha-D-glucosamine 1-phosphate => UDP-N-acetyl-alpha-D-glucosamine. UTP + N-Acetyl-alpha-D-glucosamine 1-phosphate <=> Diphosphate + UDP-N-acetyl-alpha-D-glucosamine (R00416, EC 2.7.7.23). Catalysed by bifunctional UDP-N-acetylglucosamine pyrophosphorylase / glucosamine-1-phosphate N-acetyltransferase: glmU.
5. UDP-N-acetyl-alpha-D-glucosamine => UDP-N-acetyl-3-(1-carboxyvinyl)-D-glucosamine. Phosphoenolpyruvate + UDP-N-acetyl-alpha-D-glucosamine <=> UDP-N-acetyl-3-(1-carboxyvinyl)-D-glucosamine + Orthophosphate (R00660, EC 2.5.1.7). Catalysed by UDP-N-acetylglucosamine 1-carboxyvinyltransferase: murA (CEQ07_10415).
6. UDP-N-acetyl-3-(1-carboxyvinyl)-D-glucosamine => UDP-N-acetylmuramate. UDP-N-acetylmuramate + NAD+ <=> UDP-N-acetyl-3-(1-carboxyvinyl)-D-glucosamine + NADH + H+ (R03191, EC 1.3.1.98). Catalysed by UDP-N-acetylmuramate dehydrogenase: CEQ07_03640. Alternatively: UDP-N-acetylmuramate + NADP+ <=> UDP-N-acetyl-3-(1-carboxyvinyl)-D-glucosamine + NADPH + H+ (R03192, EC 1.3.1.98). Catalysed by UDP-N-acetylmuramate dehydrogenase: CEQ07_03640.

[UDP-MurNAc biosynthesis, anhMurNAc => UDP-MurNAc (module M00996, complete in this genome)]
1. 1,6-Anhydro-N-acetyl-beta-muramate => N-Acetylmuramic acid 6-phosphate. ATP + 1,6-Anhydro-N-acetyl-beta-muramate + H2O <=> ADP + N-Acetylmuramic acid 6-phosphate (R12755, EC 2.7.1.170). Catalysed by anhydro-N-acetylmuramic acid kinase: CEQ07_01150.
2. N-Acetylmuramic acid 6-phosphate => N-Acetylmuramate. N-Acetylmuramic acid 6-phosphate + H2O <=> N-Acetylmuramate + Orthophosphate (R11785, EC 3.1.3.105). Catalysed by N-acetyl-D-muramate 6-phosphate phosphatase: CEQ07_07225.
3. N-Acetylmuramate => N-Acetylmuramic acid alpha-1-phosphate. N-Acetylmuramate + ATP <=> N-Acetylmuramic acid alpha-1-phosphate + ADP (R11024, EC 2.7.1.221). Catalysed by N-acetylmuramate 1-kinase: CEQ07_03040.
4. N-Acetylmuramic acid alpha-1-phosphate => UDP-N-acetylmuramate. N-Acetylmuramic acid alpha-1-phosphate + UTP <=> UDP-N-acetylmuramate + Diphosphate (R11025, EC 2.7.7.99). Catalysed by N-acetyl-alpha-D-muramate 1-phosphate uridylyltransferase: CEQ07_03035.

[UDP-Glc biosynthesis, Glc => UDP-Glc (module M00549, partly present)]
1. alpha-D-Glucose => alpha-D-Glucose 6-phosphate. Reaction R01786 or R02189. No gene is listed for this step.
2. alpha-D-Glucose 6-phosphate <=> D-Glucose 1-phosphate. D-Glucose 1-phosphate <=> alpha-D-Glucose 6-phosphate (R00959, EC 5.4.2.2). Catalysed by phosphomannomutase / phosphoglucomutase: CEQ07_09705.
3. D-Glucose 1-phosphate <=> UDP-glucose. UTP + D-Glucose 1-phosphate <=> Diphosphate + UDP-glucose (R00289, EC 2.7.7.9). Catalysed by UTP--glucose-1-phosphate uridylyltransferase: galU (CEQ07_00435).

[Further reactions]
  UDP-glucose => UDP-glucuronate. UDP-glucose + H2O + 2 NAD+ <=> UDP-glucuronate + 2 NADH + 2 H+ (R00286, EC 1.1.1.22). Catalysed by UDPglucose 6-dehydrogenase: CEQ07_00415.
  D-Mannose 6-phosphate <=> D-Mannose 1-phosphate (R01818, EC 5.4.2.8). Catalysed by phosphomannomutase / phosphoglucomutase: CEQ07_09705.
  UDP-glucose <=> UDP-alpha-D-galactose (R00291, EC 5.1.3.2). Catalysed by UDP-glucose 4-epimerase: galE (CEQ07_06700).
  D-Glucosamine 6-phosphate => D-Fructose 6-phosphate. D-Glucosamine 6-phosphate + H2O <=> D-Fructose 6-phosphate + Ammonia (R00765, EC 3.5.99.6). Catalysed by glucosamine-6-phosphate deaminase: nagB (CEQ07_08780).
  UDP-N-acetyl-alpha-D-glucosamine <=> UDP-N-acetyl-D-galactosamine (R00418, EC 5.1.3.7). Catalysed by UDP-N-acetylglucosamine/UDP-N-acetyl-alpha-D-glucosaminouronate 4-epimerase: CEQ07_09730.
  UDP-N-acetyl-alpha-D-glucosamine <=> UDP-N-acetyl-D-mannosamine (R00420, EC 5.1.3.14). Catalysed by UDP-N-acetylglucosamine 2-epimerase (non-hydrolysing): CEQ07_09260.
  N-Acetyl-D-glucosamine => N-Acetyl-alpha-D-glucosamine 1-phosphate. N-Acetyl-D-glucosamine + ATP <=> N-Acetyl-alpha-D-glucosamine 1-phosphate + ADP (R08968, EC 2.7.1.162, 2.7.1.-). Catalysed by N-acetylmuramate 1-kinase: CEQ07_03040.
  Chitobiose => N-Acetyl-D-glucosamine. Chitobiose + H2O <=> 2 N-Acetyl-D-glucosamine (R00022, EC 3.2.1.52). Catalysed by beta-N-acetylhexosaminidase: CEQ07_07680.
  alpha-D-Glucose 6-phosphate <=> beta-D-Fructose 6-phosphate (R02740, EC 5.3.1.9). Catalysed by glucose-6-phosphate isomerase: CEQ07_00430.
  alpha-D-Glucose 6-phosphate <=> D-Fructose 6-phosphate (R13199, EC 5.3.1.9). Catalysed by glucose-6-phosphate isomerase: CEQ07_00430.
  D-Mannose => D-Mannose 6-phosphate. Protein N(pi)-phospho-L-histidine + D-Mannose <=> Protein histidine + D-Mannose 6-phosphate (R02630, EC 2.7.1.191). Catalysed by mannose PTS system EIIA component: CEQ07_06430.

[Modules complete in this genome]
  UDP-GlcNAc biosynthesis, prokaryotes, Fru-6P => UDP-GlcNAc (M00909)
  UDP-MurNAc biosynthesis, Fru-6P => UDP-MurNAc (M00995)
  UDP-MurNAc biosynthesis, anhMurNAc => UDP-MurNAc (M00996)
